7,8-dihydroneopterin triphosphate biosynthesis in Kribbella amoyensis

Class: Cofactor biosynthesis. Proteins placed by automatic annotation (unreviewed entries).

Sub-pathway: 7,8-dihydroneopterin triphosphate from GTP
Step 1 of 1: GTP cyclohydrolase I (EC 3.5.4.16). Genes: folE (FB561_0932, A0A561BLU8), folE (FB561_4350, A0A561BWE8)
  GTP + H2O = 7,8-dihydroneopterin 3'-triphosphate + formate + H(+) [RHEA:17473]
